Organism: Salsuginibacillus halophilus. Proteins placed by automatic annotation (unreviewed entries).

Member: tRNA (guanine(46)-N(7))-methyltransferase (EC 2.1.1.33). Genes: trmB (B0H94_108146, A0A2P8HE94)
  guanosine(46) in tRNA + S-adenosyl-L-methionine = N(7)-methylguanosine(46) in tRNA + S-adenosyl-L-homocysteine [RHEA:42708]

Pathway: N(7)-methylguanine-tRNA biosynthesis (trna modification) in Salsuginibacillus halophilus.
